L-leucine biosynthesis in Bifidobacterium thermophilum RBL67

Class: Amino-acid biosynthesis. Proteins placed by automatic annotation (unreviewed entries).

Sub-pathway: L-leucine from 3-methyl-2-oxobutanoate
Step 1 of 4: 2-isopropylmalate synthase (EC 2.3.3.13). Genes: leuA (D805_1636, M4RH57)
  3-methyl-2-oxobutanoate + acetyl-CoA + H2O = (2S)-2-isopropylmalate + CoA + H(+) [RHEA:21524]
Step 2 of 4: 3-isopropylmalate dehydratase (EC 4.2.1.33). Genes: leuC (D805_0264, M4RAP8), leuD (D805_0265, M4RPS2)
  (2R,3S)-3-isopropylmalate = (2S)-2-isopropylmalate [RHEA:32287]
Step 3 of 4: 3-isopropylmalate dehydrogenase (EC 1.1.1.85). Genes: leuB (D805_0426, M4RDQ6)
  (2R,3S)-3-isopropylmalate + NAD(+) = 4-methyl-2-oxopentanoate + CO2 + NADH [RHEA:32271]
Step 4 of 4: branched-chain-amino-acid transaminase (EC 2.6.1.42). Genes: D805_0990 (M4RRW0)
  L-valine + 2-oxoglutarate = 3-methyl-2-oxobutanoate + L-glutamate [RHEA:24813]
  L-leucine + 2-oxoglutarate = 4-methyl-2-oxopentanoate + L-glutamate [RHEA:18321]
  L-isoleucine + 2-oxoglutarate = (S)-3-methyl-2-oxopentanoate + L-glutamate [RHEA:24801]
